Steroid biosynthesis in Pedionomus torquatus

Class: Lipid metabolism. Proteins placed by automatic annotation (unreviewed entries).

Other members. Genes: Cyp17a1 (PEDTOR_R08188, A0A7K6NGE9)
